Organism: Fusarium napiforme. Proteins placed by automatic annotation (unreviewed entries).

Sub-pathway: (S)-malate from isocitrate
Step 2 of 2: malate synthase (EC 2.3.3.9). Genes: FNAPI_588 (A0A8H5K4M5)
  glyoxylate + acetyl-CoA + H2O = (S)-malate + CoA + H(+) [RHEA:18181]

Pathway: glyoxylate cycle (carbohydrate metabolism) in Fusarium napiforme.
